# Aminobenzoate degradation - Sphingomonas sp. KC8
KEGG pathway spkc00627
Organism: Sphingomonas sp. KC8 (Prokaryotes > Bacteria > Alphaproteobacteria > Sphingomonas)
Derived from the reference map by orthology, which does not show that the pathway is active here.
Class: Metabolism > Xenobiotics biodegradation and metabolism

## Reactions
  Anthraniloyl-CoA => 2-Amino-5-oxocyclohex-1-enecarbonyl-CoA. Anthraniloyl-CoA + Oxygen + 2 NADH + 2 H+ <=> 2-Amino-5-oxocyclohex-1-enecarbonyl-CoA + H2O + 2 NAD+ (R03998, EC 1.14.13.40). Catalysed by anthraniloyl-CoA monooxygenase: KC8_08260.
  Anthraniloyl-CoA => 2-Amino-5-oxocyclohex-1-enecarbonyl-CoA. Anthraniloyl-CoA + Oxygen + 2 NADPH + 2 H+ <=> 2-Amino-5-oxocyclohex-1-enecarbonyl-CoA + H2O + 2 NADP+ (R03999, EC 1.14.13.40). Catalysed by anthraniloyl-CoA monooxygenase: KC8_08260.
  Benzoyl phosphate => Benzoate. Benzoyl phosphate + H2O <=> Benzoate + Orthophosphate (R01421, EC 3.6.1.7). Catalysed by acylphosphatase: KC8_09680.
  Crotonoyl-CoA => (S)-3-Hydroxybutanoyl-CoA. (S)-3-Hydroxybutanoyl-CoA <=> Crotonoyl-CoA + H2O (R03026, EC 4.2.1.17). Catalysed by enoyl-CoA hydratase: KC8_11435.
  Benzamide => Benzoate. Benzamide + H2O <=> Benzoate + Ammonia (R05590, EC 3.5.1.4). Catalysed by amidase: KC8_09510.
